Organism: Saccharum spontaneum
Source: MapMan bin assignment (PLAZA 5.0)

NADPH-oxidase (29):
Sspon.02G0014000-1A, Sspon.02G0014000-2B, Sspon.02G0014000-2P, Sspon.02G0014000-3C, Sspon.02G0014000-3P, Sspon.02G0014000-4D, Sspon.02G0028150-1A, Sspon.02G0028150-2B, Sspon.02G0028150-3C, Sspon.02G0028150-4D, Sspon.03G0003230-1P, Sspon.03G0007060-1A, Sspon.03G0007060-1P, Sspon.03G0007060-2B, Sspon.03G0007060-2P, Sspon.03G0007060-3C, Sspon.03G0007060-3P, Sspon.03G0007060-4D, Sspon.03G0013930-1A, Sspon.03G0013930-2B, Sspon.03G0014310-1A, Sspon.03G0014310-1P, Sspon.03G0014310-2B, Sspon.06G0005260-1A, Sspon.06G0014960-2B,
Sspon.06G0014970-1A, Sspon.06G0014970-2C, Sspon.06G0014970-3D, Sspon.06G0025270-1B

Xanthine dehydrogenase (4):
Sspon.01G0013030-1A, Sspon.01G0013030-2B, Sspon.01G0013030-3C, Sspon.01G0013030-4D

MapMan bin: Redox homeostasis > controlled reactive oxygen generation
Identifier: 10.1
Parent bin: Redox homeostasis
Child terms with annotated genes: Redox homeostasis > controlled reactive oxygen generation > NADPH-oxidase (Rboh) (29); Redox homeostasis > controlled reactive oxygen generation > xanthine dehydrogenase (4)
